Pathway: Quorum sensing - Candidatus Cardinium hertigii
KEGG pathway cher02024
Organism: Candidatus Cardinium hertigii (Prokaryotes > Bacteria > Bacteroidota > Cardinium)
Genes are placed on KEGG's reference pathway by orthology. The organism may not use every step.
Class: Cellular Processes > Cellular community - prokaryotes

Quorum sensing (QS) is a regulatory system that allows bacteria to share information about cell density and adjust gene expression accordingly. All QS bacteria produce and release chemical signal molecules called autoinducers (AIs) that increase in concentration as a function of cell density. The most commonly studied AIs belong to one of the following three categories: acylated homoserine lactones, also referred to as AI-1, used by Gram-negative bacteria; peptide signals, used by Gram-positive bacteria; and AI-2, used by both Gram-negative and Gram-positive bacteria. QS can be divided into at least 4 steps: production of AIs by the bacterial cell; release of AIs, either actively or passively, into the surrounding environment; recognition of AIs by specific receptors; and leading to changes in gene regulation once they exceed a threshold concentration. The processes controlled by QS include virulence, competence, conjugation, antibiotic production, motility, sporulation, and biofilm formation.

Genes:
* fadD (DK880_00456): Long-chain-fatty-acid--CoA ligase [K01897; EC 6.2.1.3]
* dppA_1 (DK880_00100): Periplasmic dipeptide transport protein [K02035]
* gsiB (DK880_00408): Glutathione-binding protein GsiB [K02035]
* hbpA (DK880_00646): Heme-binding protein A [K02035]
* nikB (DK880_00647): Nickel transport system permease protein NikB [K02033]
* dppD (DK880_00649): Dipeptide transport ATP-binding protein DppD [K02031]
* oppF (DK880_00650): Oligopeptide transport ATP-binding protein OppF [K02032]
* yidC (DK880_00086): Membrane protein insertase YidC [K03217]
* secDF (DK880_00754): Protein translocase subunit SecDF [K12257]
* secE (DK880_00025): Protein translocase subunit SecE [K03073]
* DK880_00993: hypothetical protein [K03075]
* secY (DK880_00416): Protein translocase subunit SecY [K03076]
* secA (DK880_00674): Protein translocase subunit SecA [K03070; EC 7.4.2.8]
* ftsY (DK880_00477): Signal recognition particle receptor FtsY [K03110]
* ffh (DK880_00378): Signal recognition particle protein [K03106; EC 3.6.5.4]

Compounds on the reference map, across all species:
Oxygen; Orthophosphate; Sulfate; Succinate semialdehyde; 4-Aminobutanoate; L-Noradrenaline; L-Adrenaline; L-Fucose; N-Butyryl-L-homoserine lactone; N-(3-Oxooctanoyl)homoserine lactone; N-Heptanoylhomoserine lactone; N-(3-Hydroxy-7-cis-tetradecenoyl)homoserine lactone; 2-Heptyl-3-hydroxy-quinolone; AI-2; 3',5'-Cyclic diGMP; CAI-1; N-Acyl-L-homoserine lactone; cis-11-Methyl-2-dodecenoic acid; 2-Heptyl-4(1H)-quinolone; N-(4-Coumaroyl)-L-homoserine lactone; (4S)-4-Hydroxy-5-phosphooxypentane-2,3-dione; N-(3-Hydroxybutanoyl)-L-homoserine lactone; N-Hexanoyl-L-homoserine lactone; N-(3-Oxohexanoyl)-L-homoserine lactone; N-Octanoyl-L-homoserine lactone; N-3-Hydroxyoctanoyl-L-homoserine lactone; N-3-Oxo-dodecanoyl-L-homoserine lactone; cis-2-Dodecenoic acid; AIP-1; CSP; CSP; Blp; SHP2; SHP3; cCF10; iCF10; cAD1; iAD1; ComX pheromone; PhrA pentapeptide; PhrC pentapeptide; PhrE pentapeptide; PhrF pentapeptide; PhrG pentapeptide; PhrH pentapeptide; PhrK pentapeptide; NprX peptide; PapR peptide; AIP-2; AIP-3; AIP-4; AgrD peptide; AgrD1 peptide; GBAP; R-THMF

Related pathways:
* Flagellar assembly
